D-ribose degradation in Phaeomoniella chlamydospora

Class: Carbohydrate metabolism. Proteins placed by automatic annotation (unreviewed entries).

Sub-pathway: D-ribose 5-phosphate from beta-D-ribopyranose
Step 2 of 2: ribokinase (EC 2.7.1.15). Genes: UCRPC4_g00786 (A0A0G2EZD0)
  D-ribose + ATP = D-ribose 5-phosphate + ADP + H(+) [RHEA:13697]
